Pathway: Pyruvate metabolism - Streptococcus sobrinus
KEGG pathway ssob00620
Organism: Streptococcus sobrinus (Prokaryotes > Bacteria > Bacilli > Streptococcus)
Projected from a reference pathway through KEGG orthologs, so not all of it need apply to this organism.
Class: Metabolism > Carbohydrate metabolism

[Pyruvate oxidation, pyruvate => acetyl-CoA (module M00307, complete in this genome)]
1. Pyruvate + Thiamin diphosphate => 2-(alpha-Hydroxyethyl)thiamine diphosphate. Pyruvate + Thiamin diphosphate <=> 2-(alpha-Hydroxyethyl)thiamine diphosphate + CO2 (R00014, EC 1.2.4.1). Catalysed by pyruvate dehydrogenase E1 component subunit alpha: DK181_07170; pyruvate dehydrogenase E1 component subunit beta: DK181_07165.
2. 2-(alpha-Hydroxyethyl)thiamine diphosphate + Enzyme N6-(lipoyl)lysine <=> [Dihydrolipoyllysine-residue acetyltransferase] S-acetyldihydrolipoyllysine + Thiamin diphosphate (R03270, EC 1.2.4.1). Catalysed by pyruvate dehydrogenase E1 component subunit alpha: DK181_07170; pyruvate dehydrogenase E1 component subunit beta: DK181_07165.
3. [Dihydrolipoyllysine-residue acetyltransferase] S-acetyldihydrolipoyllysine <=> Acetyl-CoA + Enzyme N6-(dihydrolipoyl)lysine. Acetyl-CoA + Enzyme N6-(dihydrolipoyl)lysine <=> CoA + [Dihydrolipoyllysine-residue acetyltransferase] S-acetyldihydrolipoyllysine (R02569, EC 2.3.1.12). Catalysed by pyruvate dehydrogenase E2 component (dihydrolipoyllysine-residue acetyltransferase): DK181_07160.
Alternative to steps 1-3: Pyruvate => Acetyl-CoA. Pyruvate + CoA + NAD+ <=> Acetyl-CoA + CO2 + NADH + H+ (R00209, EC 1.2.1.104). Catalysed by pyruvate dehydrogenase E1 component subunit alpha: DK181_07170; pyruvate dehydrogenase E1 component subunit beta: DK181_07165; dihydrolipoyl dehydrogenase: lpdA (DK181_07155); pyruvate dehydrogenase E2 component (dihydrolipoyllysine-residue acetyltransferase): DK181_07160.
4. Enzyme N6-(dihydrolipoyl)lysine <=> Enzyme N6-(lipoyl)lysine. Enzyme N6-(dihydrolipoyl)lysine + NAD+ <=> Enzyme N6-(lipoyl)lysine + NADH + H+ (R07618, EC 1.8.1.4). Catalysed by dihydrolipoyl dehydrogenase: lpdA.

[Phosphate acetyltransferase-acetate kinase pathway, acetyl-CoA => acetate (module M00579, complete in this genome)]
1. Acetyl-CoA <=> Acetyl phosphate. Acetyl-CoA + Orthophosphate <=> CoA + Acetyl phosphate (R00230, EC 2.3.1.8). Catalysed by phosphate acetyltransferase: pta (DK181_05785).
2. Acetyl phosphate <=> Acetate. ATP + Acetate <=> ADP + Acetyl phosphate (R00315, EC 2.7.2.1). Catalysed by acetate kinase: DK181_00940.

[Further reactions]
Phosphoenolpyruvate => Oxaloacetate. Orthophosphate + Oxaloacetate <=> H2O + Phosphoenolpyruvate + CO2 (R00345, EC 4.1.1.31). Catalysed by phosphoenolpyruvate carboxylase: DK181_02915.
Phosphoenolpyruvate => Pyruvate. ATP + Pyruvate <=> ADP + Phosphoenolpyruvate (R00200, EC 2.7.1.40). Catalysed by pyruvate kinase: pyk (DK181_04080).
Acetyl phosphate => Acetate. Acetyl phosphate + H2O <=> Acetate + Orthophosphate (R00317, EC 3.6.1.7). Catalysed by acylphosphatase: DK181_07750.
Acetyl-CoA + Formate <=> Pyruvate. Acetyl-CoA + Formate <=> CoA + Pyruvate (R00212, EC 2.3.1.54). Catalysed by formate C-acetyltransferase: pflB (DK181_01885).
Acetyl-CoA => Malonyl-CoA. ATP + Acetyl-CoA + HCO3- <=> ADP + Orthophosphate + Malonyl-CoA (R00742, EC 6.4.1.2). Catalysed by acetyl-CoA carboxylase, biotin carboxylase subunit: DK181_09280; acetyl-CoA carboxylase carboxyl transferase subunit alpha: DK181_09270; acetyl-CoA carboxylase carboxyl transferase subunit beta: DK181_09275; acetyl-CoA carboxylase biotin carboxyl carrier protein: DK181_09290.
Acetyl-CoA => alpha-Isopropylmalate. alpha-Isopropylmalate + CoA <=> Acetyl-CoA + 3-Methyl-2-oxobutanoic acid + H2O (R01213, EC 2.3.3.13). Catalysed by 2-isopropylmalate synthase: DK181_04540.
Oxaloacetate <=> Phosphoenolpyruvate. ATP + Oxaloacetate <=> ADP + Phosphoenolpyruvate + CO2 (R00341, EC 4.1.1.49). Catalysed by phosphoenolpyruvate carboxykinase (ATP): DK181_08405.
Phosphoenolpyruvate => Pyruvate. Nucleoside triphosphate + Pyruvate <=> NDP + Phosphoenolpyruvate (R02320, EC 2.7.1.40). Catalysed by pyruvate kinase: pyk.
(S)-Malate => (S)-Lactate. (S)-Malate <=> (S)-Lactate + CO2 (R11074, EC 4.1.1.101). Catalysed by malolactic enzyme: DK181_03245.
(S)-Lactate <=> Pyruvate. (S)-Lactate + NAD+ <=> Pyruvate + NADH + H+ (R00703, EC 1.1.1.27). Catalysed by L-lactate dehydrogenase: DK181_05760, DK181_06235.
Acetaldehyde <=> Acetyl-CoA. Acetaldehyde + CoA + NAD+ <=> Acetyl-CoA + NADH + H+ (R00228, EC 1.2.1.10). Catalysed by acetaldehyde dehydrogenase / alcohol dehydrogenase: DK181_09385.
Ethanol <=> Acetaldehyde. Ethanol + NAD+ <=> Acetaldehyde + NADH + H+ (R00754, EC 1.1.1.1). Catalysed by acetaldehyde dehydrogenase / alcohol dehydrogenase: DK181_09385.
(R)-S-Lactoylglutathione => (R)-Lactate. (R)-S-Lactoylglutathione + H2O <=> Glutathione + (R)-Lactate (R01736, EC 3.1.2.6). Catalysed by hydroxyacylglutathione hydrolase: DK181_03495.
(R)-S-Lactoylglutathione <=> Methylglyoxal. (R)-S-Lactoylglutathione <=> Glutathione + Methylglyoxal (R02530, EC 4.4.1.5). Catalysed by lactoylglutathione lyase: DK181_04720, DK181_04985, gloA (DK181_08435).

[Modules complete in this genome]
Phosphate acetyltransferase-acetate kinase pathway, acetyl-CoA => acetate (M00579)
Pyruvate oxidation, pyruvate => acetyl-CoA (M00307)
